Pathway: Starch and sucrose metabolism - Marinobacter salarius
KEGG pathway msr00500
Organism: Marinobacter salarius (Prokaryotes > Bacteria > other Gammaproteobacteria > Marinobacter)
The steps and any description are KEGG's general ones. This genome's genes are matched to them by orthology.
Class: Metabolism > Carbohydrate metabolism

Reactions
  D-Glucose 1-phosphate => UDP-glucose. UTP + D-Glucose 1-phosphate <=> Diphosphate + UDP-glucose (R00289, EC 2.7.7.9). Catalysed by UTP--glucose-1-phosphate uridylyltransferase: AU15_15510.
  D-Glucose 1-phosphate <=> D-Glucose 6-phosphate (R08639, EC 5.4.2.2). Catalysed by phosphomannomutase / phosphoglucomutase: AU15_02025.
  D-Glucose => D-Glucose 6-phosphate. ATP + D-Glucose <=> ADP + D-Glucose 6-phosphate (R00299, EC 2.7.1.2). Catalysed by glucokinase: AU15_18565.
  D-Glucose 6-phosphate <=> D-Fructose 6-phosphate (R00771, EC 5.3.1.9). Catalysed by glucose-6-phosphate isomerase: AU15_15655.
  Starch <=> Dextrin + Maltose (R02112, EC 3.2.1.1). Catalysed by alpha-amylase: AU15_04180.
  Maltodextrin => Maltose. Maltodextrin + H2O <=> Maltose (R11262, EC 3.2.1.1). Catalysed by alpha-amylase: AU15_04180.
  D-Fructose => D-Fructose 6-phosphate. ATP + D-Fructose <=> ADP + D-Fructose 6-phosphate (R00760, EC 2.7.1.4). Catalysed by fructokinase: AU15_15650.
